Organism: Cardamine hirsuta
Source: MapMan bin assignment (PLAZA 5.0)

Genes assigned to this bin (2):
- CARHR120720
- CARHR194180

MapMan bin: Photosynthesis > photophosphorylation > chlororespiration > NADH dehydrogenase-like (NDH) complex > assembly and maintenance > Cpn60 chaperonin heterodimer > subunit alpha
Identifier: 1.1.8.1.6.2.1
Parent bin: Photosynthesis > photophosphorylation > chlororespiration > NADH dehydrogenase-like (NDH) complex > assembly and maintenance > Cpn60 chaperonin heterodimer
